Organism: Massilia psychrophila. Proteins placed by automatic annotation (unreviewed entries).

Sub-pathway: L-glutamate and succinate from L-arginine
Step 2 of 5: N-succinylarginine dihydrolase (EC 3.5.3.23). Genes: astB (CR103_00185, A0A2G8T649)
  N(2)-succinyl-L-arginine + 2 H2O + 2 H(+) = N(2)-succinyl-L-ornithine + 2 NH4(+) + CO2 [RHEA:19533]
Step 4 of 5: succinylglutamate-semialdehyde dehydrogenase (EC 1.2.1.71). Genes: astD (CR103_00180, A0A2G8T625)
  N-succinyl-L-glutamate 5-semialdehyde + NAD(+) + H2O = N-succinyl-L-glutamate + NADH + 2 H(+) [RHEA:10812]

Pathway: L-arginine degradation via AST pathway (amino-acid degradation) in Massilia psychrophila.
